Organism: Beta vulgaris
Source: MapMan bin assignment (PLAZA 5.0)

Genes assigned to this bin (1):
- EL10Ac9g21683

MapMan bin: Protein modification > cysteine disulfide formation > chloroplast > protein disulfide isomerase (SCO2/CYO1)
Identifier: 18.12.2.3
Parent bin: Protein modification > cysteine disulfide formation > chloroplast
